One subsystem of EMBL GEMs Fodinicurvata sediminis DSM 21159, a genome-scale metabolic model of Fodinicurvata sediminis DSM 21159: 3 reactions and 2 genes.
The model file names no subsystems; reactions are grouped by the subsystem or pathway that their identifiers have in BiGG, VMH, KEGG or MetaCyc, so a group may be only a fragment of its pathway.

reaction | equation | compartment | EC | gene rule | PMID
Decaprenyl synthase | Farnesyl diphosphate + 7 Isopentenyl diphosphate => 7 Diphosphate + All trans Decaprenyl diphosphate | cytosol | 2.5.1.91 | WP_022726897.1 | -
Undecaprenyl-diphosphate synthase | Isopentenyl diphosphate + All trans Decaprenyl diphosphate => Diphosphate + Undecaprenyl diphosphate | cytosol | - | WP_022726897.1 | -
2C-methyl-D-erythritol 2,4 cyclodiphosphate dehydratase | 2-C-methyl-D-erythritol 2,4-cyclodiphosphate + H+ => 1-hydroxy-2-methyl-2-(E)-butenyl 4-diphosphate + H2O | cytosol | - | WP_022726676.1 | -

Genes: WP_022726897.1, WP_022726676.1

Subsystem: Polyprenyl Metabolism